Pathway: Thiamine metabolism - Bradyrhizobium guangdongense
KEGG pathway bgq00730
Organism: Bradyrhizobium guangdongense (Prokaryotes > Bacteria > Alphaproteobacteria > Bradyrhizobium)
Genes are placed on KEGG's reference pathway by orthology. The organism may not use every step.
Class: Metabolism > Metabolism of cofactors and vitamins

[Thiamine biosynthesis, prokaryotes, AIR (+ DXP/glycine) => TMP/TPP (module M00895, partly present)]
1. Sulfur-carrier protein => Adenylyl-[sulfur-carrier protein]. Reaction R07459. No gene is listed for this step.
2. Adenylyl-[sulfur-carrier protein] => Thiocarboxy-[sulfur-carrier protein]. Reaction R07461. No gene is listed for this step.
3. New starting compound: Glycine => Iminoglycine. Glycine + Oxygen <=> Iminoglycine + Hydrogen peroxide (R07463, EC 1.4.3.19). Catalysed by glycine oxidase: X265_09940.
4. 1-Deoxy-D-xylulose 5-phosphate + Iminoglycine + Thiocarboxy-[sulfur-carrier protein] => 2-[(2R,5Z)-2-Carboxy-4-methylthiazol-5(2H)-ylidene]ethyl phosphate. 1-Deoxy-D-xylulose 5-phosphate + Iminoglycine + Thiocarboxy-[sulfur-carrier protein] <=> 2-[(2R,5Z)-2-Carboxy-4-methylthiazol-5(2H)-ylidene]ethyl phosphate + Sulfur-carrier protein + 2 H2O (R10247, EC 2.8.1.10). Catalysed by thiazole synthase: X265_09930.
5. 2-[(2R,5Z)-2-Carboxy-4-methylthiazol-5(2H)-ylidene]ethyl phosphate => 2-(2-Carboxy-4-methylthiazol-5-yl)ethyl phosphate. Reaction R09977. No gene is listed for this step.
6. New starting compound: Aminoimidazole ribotide => 4-Amino-2-methyl-5-(phosphooxymethyl)pyrimidine. Aminoimidazole ribotide + S-Adenosyl-L-methionine <=> 4-Amino-2-methyl-5-(phosphooxymethyl)pyrimidine + 5'-Deoxyadenosine + L-Methionine + Formate + CO (R03472, EC 4.1.99.17). Catalysed by phosphomethylpyrimidine synthase: X265_09920.
7. 4-Amino-2-methyl-5-(phosphooxymethyl)pyrimidine => 4-Amino-5-hydroxymethyl-2-methylpyrimidine diphosphate. ATP + 4-Amino-2-methyl-5-(phosphooxymethyl)pyrimidine <=> ADP + 4-Amino-5-hydroxymethyl-2-methylpyrimidine diphosphate (R04509, EC 2.7.4.7). Catalysed by hydroxymethylpyrimidine/phosphomethylpyrimidine kinase: thiD (X265_14175).
8. 4-Amino-5-hydroxymethyl-2-methylpyrimidine diphosphate + 2-(2-Carboxy-4-methylthiazol-5-yl)ethyl phosphate => Thiamin monophosphate. 4-Amino-5-hydroxymethyl-2-methylpyrimidine diphosphate + 2-(2-Carboxy-4-methylthiazol-5-yl)ethyl phosphate <=> Thiamin monophosphate + Diphosphate + CO2 (R10712, EC 2.5.1.3). Catalysed by thiamine-phosphate pyrophosphorylase: X265_07030, X265_09925.
9. Thiamin monophosphate => Thiamin diphosphate. ATP + Thiamin monophosphate <=> ADP + Thiamin diphosphate (R00617, EC 2.7.4.16). Catalysed by thiamine-monophosphate kinase: thiL (X265_21510).

[Thiamine salvage pathway, HMP/HET => TMP (module M00899, partly present)]
1. 5-(2-Hydroxyethyl)-4-methylthiazole => 4-Methyl-5-(2-phosphooxyethyl)thiazole. Reaction R04448. No gene is listed for this step.
2. New starting compound: 4-Amino-5-hydroxymethyl-2-methylpyrimidine => 4-Amino-2-methyl-5-(phosphooxymethyl)pyrimidine. ATP + 4-Amino-5-hydroxymethyl-2-methylpyrimidine <=> ADP + 4-Amino-2-methyl-5-(phosphooxymethyl)pyrimidine (R03471, EC 2.7.1.49). Catalysed by hydroxymethylpyrimidine/phosphomethylpyrimidine kinase: thiD.
3. 4-Amino-2-methyl-5-(phosphooxymethyl)pyrimidine => 4-Amino-5-hydroxymethyl-2-methylpyrimidine diphosphate. Reaction R04509 (thiD), as in step 7 of module M00895.
4. 4-Amino-5-hydroxymethyl-2-methylpyrimidine diphosphate + 4-Methyl-5-(2-phosphooxyethyl)thiazole => Thiamin monophosphate. 4-Amino-5-hydroxymethyl-2-methylpyrimidine diphosphate + 4-Methyl-5-(2-phosphooxyethyl)thiazole <=> Diphosphate + Thiamin monophosphate (R03223, EC 2.5.1.3). Catalysed by thiamine-phosphate pyrophosphorylase: X265_07030, X265_09925.

[Further reactions]
- Thiamin diphosphate => Thiamin triphosphate. Thiamin diphosphate + ADP <=> Thiamin triphosphate + AMP (R11319, EC 2.7.4.3). Catalysed by adenylate kinase: X265_22730.
- D-Glyceraldehyde 3-phosphate + Pyruvate => 1-Deoxy-D-xylulose 5-phosphate. Pyruvate + D-Glyceraldehyde 3-phosphate <=> 1-Deoxy-D-xylulose 5-phosphate + CO2 (R05636, EC 2.2.1.7). Catalysed by 1-deoxy-D-xylulose-5-phosphate synthase: X265_27675.
- [Enzyme]-cysteine + L-Cysteine => [Enzyme]-S-sulfanylcysteine. [Enzyme]-cysteine + L-Cysteine <=> [Enzyme]-S-sulfanylcysteine + L-Alanine (R07460, EC 2.8.1.7). Catalysed by cysteine desulfurase: X265_18185.
